# Phosphotransferase system (PTS) - Rahnella victoriana
KEGG pathway rvc02060
Organism: Rahnella victoriana (Prokaryotes > Bacteria > Enterobacteria > Rahnella)
The steps and any description are KEGG's general ones. This genome's genes are matched to them by orthology.
Class: Environmental Information Processing > Membrane transport

The phosphoenolpyruvate (PEP)-dependent phosphotransferase system (PTS) is a major mechanism used by bacteria for uptake of carbohydrates, particularly hexoses, hexitols, and disaccharides, where the source of energy is from PEP. The PTS consists of two general components, enzyme I (EI) and histidine phosphocarrier protein (HPr), and of membrane-bound sugar specific permeases (enzymes II). Each enzyme II (EII) complex consists of one or two hydrophobic integral membrane domains (domains C and D) and two hydrophilic domains (domains A and B). EII complexes may exist as distinct proteins or as a single multidomain protein. The PTS catalyzes the uptake of carbohydrates and their conversion into their respective phosphoesters during transport. There are four successive phosphoryl transfers in the PTS. Initial autophosphorylation of EI, using PEP as a substrate, is followed by transfer of the phosphoryl group from EI to HPr. EIIA catalyzes the self-phosphoryl transfer from HPr after which the phosphoryl group is transferred to histidine or cysteine residues of EIIB. The sugar is transported through the membrane-bound EIIC and is phosphorylated by the appropriate sugar-specific EIIB.

## Interactions and regulation (reference wiring, genes placed by orthology)
Key: -> activation, -| inhibition, => induced expression, =| repressed expression, --- binding, -+- dissociation, ..> indirect effect, -/- lost interaction, ... state change.
J9880_08530 [ptsI] -> ptsH (phosphorylation)
ptsH -> the complex of crr + ptsG; nagE; the complex of malX/J9880_11595 [malX] + crr; J9880_02860 [scrA]/J9880_23780 [scrA]; bglF group (bglF, J9880_04985 [bglF], J9880_22600 [bglF], J9880_22650 [bglF], J9880_23140 [bglF]); the complex of ascF + crr; the complex of treB + crr; crr; the complex of chbC group (chbC, J9880_07430 [celB], J9880_08635 [celB], J9880_08735 [celB], J9880_11680 [celB]) + J9880_08730 [celA]/J9880_11690 [celA]/J9880_22880 [celA] + chbA/J9880_11675 [celC]; cmtB/J9880_07915 [mtlA]/J9880_07945 [mtlA]; mngA; the complex of J9880_00305 [manZ] + J9880_00300 [manY] + manX; the complex of J9880_03965 [srlE] + srlB + J9880_03970 [srlA]; the complex of gatB + J9880_03035 [gatC] + gatA; the complex of ulaA/J9880_14065 [ulaA] + ulaC/J9880_14055 [ulaC] + ulaB/J9880_14060 [ulaB] (phosphorylation)
The complex of crr + ptsG is linked to D-Glucose 6-phosphate (relation type not given)
The complex of J9880_00305 [manZ] + J9880_00300 [manY] + manX is linked to D-Mannose 6-phosphate (relation type not given)
nagE is linked to N-Acetyl-D-glucosamine 6-phosphate (relation type not given)
The complex of malX/J9880_11595 [malX] + crr is linked to Maltose 6'-phosphate/D-Glucose 6-phosphate (relation type not given)
bglF group is linked to Arbutin 6-phosphate/Salicin 6-phosphate (relation type not given)
J9880_02860 [scrA]/J9880_23780 [scrA] is linked to Sucrose 6-phosphate (relation type not given)
The complex of ascF + crr is linked to Arbutin 6-phosphate/Salicin 6-phosphate/6-Phospho-beta-D-glucosyl-(1,4)-D-glucose (relation type not given)
crr is linked to N-Acetylmuramic acid 6-phosphate (relation type not given)
The complex of treB + crr is linked to alpha,alpha'-Trehalose 6-phosphate (relation type not given)
The complex of gatB + J9880_03035 [gatC] + gatA is linked to Galactitol 1-phosphate (relation type not given)
The complex of J9880_03965 [srlE] + srlB + J9880_03970 [srlA] is linked to Sorbitol 6-phosphate (relation type not given)
mngA is linked to 2-O-(6-Phospho-alpha-mannosyl)-D-glycerate (relation type not given)
cmtB/J9880_07915 [mtlA]/J9880_07945 [mtlA] is linked to D-Mannitol 1-phosphate (relation type not given)
The complex of ulaA/J9880_14065 [ulaA] + ulaC/J9880_14055 [ulaC] + ulaB/J9880_14060 [ulaB] is linked to L-Ascorbate 6-phosphate (relation type not given)
The complex of chbC group + J9880_08730 [celA]/J9880_11690 [celA]/J9880_22880 [celA] + chbA/J9880_11675 [celC] is linked to N,N'-Diacetylchitobiose 6'-phosphate/6-Phospho-beta-D-glucosyl-(1,4)-D-glucose (relation type not given)
J9880_08530 [ptsI] -> fruB/ptsH (phosphorylation)
fruB/ptsH -> fruA/J9880_03110 [fruA] (phosphorylation)
D-Glucose is linked to the complex of crr + ptsG (relation type not given)
D-Mannose is linked to the complex of J9880_00305 [manZ] + J9880_00300 [manY] + manX (relation type not given)
fruK is linked to beta-D-Fructose 1,6-bisphosphate (relation type not given)
N-Acetyl-D-glucosamine is linked to nagE (relation type not given)
Maltose/D-Glucose is linked to the complex of malX/J9880_11595 [malX] + crr (relation type not given)
ptsP -> npr (phosphorylation)
npr -> ptsN (phosphorylation)
Sucrose is linked to J9880_02860 [scrA]/J9880_23780 [scrA] (relation type not given)
Arbutin/Salicin is linked to bglF group (relation type not given)
Arbutin/Salicin/Cellobiose is linked to the complex of ascF + crr (relation type not given)
Nitrogen is linked to ptsN (relation type not given)
alpha,alpha-Trehalose is linked to the complex of treB + crr (relation type not given)
N-Acetylmuramate is linked to crr (relation type not given)
D-Sorbitol is linked to the complex of J9880_03965 [srlE] + srlB + J9880_03970 [srlA] (relation type not given)
Galactitol is linked to the complex of gatB + J9880_03035 [gatC] + gatA (relation type not given)
Mannitol is linked to cmtB/J9880_07915 [mtlA]/J9880_07945 [mtlA] (relation type not given)
2-O-(alpha-D-Mannosyl)-D-glycerate is linked to mngA (relation type not given)
Ascorbate is linked to the complex of ulaA/J9880_14065 [ulaA] + ulaC/J9880_14055 [ulaC] + ulaB/J9880_14060 [ulaB] (relation type not given)
Cellobiose/Chitobiose is linked to the complex of chbC group + J9880_08730 [celA]/J9880_11690 [celA]/J9880_22880 [celA] + chbA/J9880_11675 [celC] (relation type not given)

## Genes
J9880_08530: hypothetical protein [K08483; EC 2.7.3.9]
ptsH (J9880_13340): phosphocarrier protein Hpr [K02784]
crr (J9880_13330): PTS glucose transporter subunit IIA [K02777; EC 2.7.1.-]
ptsG (J9880_00560): PTS glucose transporter subunit IIBC [K02779; EC 2.7.1.199]
nagE (J9880_01605): N-acetylglucosamine-specific PTS transporter subunit IIBC [K02804; EC 2.7.1.193]
J9880_11595: PTS transporter subunit EIIC [K02791; EC 2.7.1.199, 2.7.1.208]
malX (J9880_18150): maltose/glucose-specific PTS transporter subunit IIBC [K02791; EC 2.7.1.199, 2.7.1.208]
J9880_02860: PTS transporter subunit EIIC [K02810; EC 2.7.1.211]
J9880_23780: sucrose-specific PTS transporter subunit IIBC [K02810; EC 2.7.1.211]
J9880_04985: PTS transporter subunit EIIC [K02757; EC 2.7.1.-]
bglF (J9880_16500): PTS beta-glucoside transporter subunit IIABC [K02757; EC 2.7.1.-]
J9880_22600: beta-glucoside-specific PTS transporter subunit IIABC [K02757; EC 2.7.1.-]
J9880_22650: beta-glucoside-specific PTS transporter subunit IIABC [K02757; EC 2.7.1.-]
J9880_23140: PTS transporter subunit EIIC [K02757; EC 2.7.1.-]
ascF (J9880_17750): PTS cellobiose/arbutin/salicin transporter subunit IIBC [K02753; EC 2.7.1.-]
treB (J9880_10365): PTS trehalose transporter subunit IIBC [K02819; EC 2.7.1.201]
cmtB (J9880_07910): PTS mannitol transporter subunit IIA [K02798; EC 2.7.1.197]
J9880_07915: PTS mannitol transporter subunit IICB [K02800; EC 2.7.1.197]
J9880_07945: PTS mannitol transporter subunit IICBA [K02800; EC 2.7.1.197]
mngA (J9880_11425): PTS 2-O-a-mannosyl-D-glycerate transporter subunit IIABC [K11200; EC 2.7.1.195]
J9880_11675: PTS lactose/cellobiose transporter subunit IIA [K02759; EC 2.7.1.196, 2.7.1.205]
chbA (J9880_22870): PTS N,N'-diacetylchitobiose transporter subunit IIA [K02759; EC 2.7.1.196, 2.7.1.205]
J9880_08730: PTS sugar transporter subunit IIB [K02760; EC 2.7.1.196, 2.7.1.205]
J9880_11690: PTS sugar transporter subunit IIB [K02760; EC 2.7.1.196, 2.7.1.205]
J9880_22880: PTS sugar transporter subunit IIB [K02760; EC 2.7.1.196, 2.7.1.205]
J9880_07430: PTS sugar transporter subunit IIC [K02761]
J9880_08635: PTS transporter subunit EIIC [K02761]
J9880_08735: PTS sugar transporter subunit IIC [K02761]
J9880_11680: PTS transporter subunit EIIC [K02761]
chbC (J9880_22875): PTS N,N'-diacetylchitobiose transporter subunit IIC [K02761]
manX (J9880_00295): PTS mannose transporter subunit IIAB [K02794; EC 2.7.1.191]
J9880_00300: PTS mannose/fructose/sorbose transporter subunit IIC [K02795]
J9880_00305: PTS mannose transporter subunit IID [K02796]
srlB (J9880_03960): PTS glucitol/sorbitol transporter subunit IIA [K02781; EC 2.7.1.198]
J9880_03965: glucitol/sorbitol-specific PTS transporter subunit IIBC [K02782; EC 2.7.1.198]
J9880_03970: PTS glucitol/sorbitol transporter subunit IIC [K02783]
gatA (J9880_03025): PTS galactitol transporter subunit IIA [K02773; EC 2.7.1.200]
gatB (J9880_03030): PTS galactitol transporter subunit IIB [K02774; EC 2.7.1.200]
J9880_03035: PTS galactitol transporter subunit IIC [K02775]
ulaC (J9880_08855): PTS ascorbate transporter subunit IIA [K02821; EC 2.7.1.194]
J9880_14055: PTS sugar transporter subunit IIA [K02821; EC 2.7.1.194]
ulaB (J9880_08850): PTS ascorbate transporter subunit IIB [K02822; EC 2.7.1.194]
J9880_14060: PTS sugar transporter subunit IIB [K02822; EC 2.7.1.194]
ulaA (J9880_08845): PTS ascorbate transporter subunit IIC [K03475]
J9880_14065: PTS ascorbate transporter subunit IIC [K03475]
fruB (J9880_14495): fused PTS fructose transporter subunit IIA/HPr protein [K11183; EC 2.7.1.202]
J9880_03110: PTS fructose transporter subunit IIC [K02770; EC 2.7.1.202]
fruA (J9880_14505): PTS fructose transporter subunit IIBC [K02770; EC 2.7.1.202]
fruK (J9880_14500): 1-phosphofructokinase [K00882; EC 2.7.1.56]
ptsP (J9880_11780): phosphoenolpyruvate--protein phosphotransferase [K08484; EC 2.7.3.9]
npr (J9880_05385): PTS phosphocarrier protein NPr [K08485]
ptsN (J9880_05375): PTS IIA-like nitrogen regulatory protein PtsN [K02806; EC 2.7.1.-]
